Organism: Algoriphagus zhangzhouensis. Proteins placed by automatic annotation (unreviewed entries).

Other members. Genes: SAMN04488108_1360 (A0A1M7Z9V9)

Pathway: purine nucleoside salvage (purine metabolism) in Algoriphagus zhangzhouensis.
